Lipid IV(A) biosynthesis in Theobroma cacao

Class: Glycolipid biosynthesis. Proteins placed by automatic annotation (unreviewed entries).

Sub-pathway: lipid IV(A) from (3R)-3-hydroxytetradecanoyl-[acyl-carrier-protein] and UDP-N-acetyl-alpha-D-glucosamine
Step 2 of 6: UDP-3-O-acyl-N-acetylglucosamine deacetylase (EC 3.5.1.108). Genes: TCM_011053 (A0A061E818)
  a UDP-3-O-[(3R)-3-hydroxyacyl]-N-acetyl-alpha-D-glucosamine + H2O = a UDP-3-O-[(3R)-3-hydroxyacyl]-alpha-D-glucosamine + acetate [RHEA:67816]

Not placed at a step:
Other members. Genes: TCM_030849 (A0A061F604)
